# Carbohydrate metabolism > starch metabolism > degradation > sugar translocation > glucose transporter (GlcT)

Organism: Triticum turgidum
Source: MapMan bin assignment (PLAZA 5.0)

Genes assigned to this bin (2):
- TRITD3Bv1G012270
- TRITD3Av1G008420

Identifier: 3.2.3.4.2
Parent bin: Carbohydrate metabolism > starch metabolism > degradation > sugar translocation
